A KEGG organism pathway
Organism: Ruminococcus bicirculans (ex Wegman et al. 2014) (Prokaryotes > Bacteria > Clostridia > Ruminococcus)
Derived from the reference map by orthology, which does not show that the pathway is active here.
Only part of this genome's gene assignments is listed here.

Reaction sequence 1:
(1) L-Arginine => Agmatine. L-Arginine <=> Agmatine + CO2 (R00566, EC 4.1.1.19). Catalysed by arginine decarboxylase: speA (RBI_I01171).
(2) Agmatine => Putrescine. Agmatine + H2O <=> Putrescine + Urea (R01157, EC 3.5.3.11). Catalysed by agmatinase: speB1 (RBI_I01173), speB2 (RBI_I01880), speB3 (RBI_I01895), speB4 (RBI_II00443).
(3) New starting compound: S-Adenosyl-L-methionine => S-Adenosylmethioninamine. S-Adenosyl-L-methionine + H+ <=> S-Adenosylmethioninamine + CO2 (R00178, EC 4.1.1.50). Catalysed by S-adenosylmethionine decarboxylase: speD (RBI_I01170).
(4) S-Adenosylmethioninamine + Putrescine => Spermidine. S-Adenosylmethioninamine + Putrescine <=> 5'-Methylthioadenosine + Spermidine (R01920, EC 2.5.1.16). Catalysed by spermidine synthase: speE (RBI_I01172).

Reaction sequence 2:
(1) L-Glutamate => L-Glutamyl 5-phosphate. ATP + L-Glutamate <=> ADP + L-Glutamyl 5-phosphate (R00239, EC 2.7.2.11). Catalysed by glutamate 5-kinase: proB (RBI_I00019).
(2) L-Glutamyl 5-phosphate => L-Glutamate 5-semialdehyde. L-Glutamate 5-semialdehyde + Orthophosphate + NADP+ <=> L-Glutamyl 5-phosphate + NADPH + H+ (R03313, EC 1.2.1.41). Catalysed by glutamate-5-semialdehyde dehydrogenase: proA (RBI_I00020).
(3) L-Glutamate 5-semialdehyde <=> (S)-1-Pyrroline-5-carboxylate. L-Glutamate 5-semialdehyde <=> (S)-1-Pyrroline-5-carboxylate + H2O (R03314). Non-enzymatic.
(4) (S)-1-Pyrroline-5-carboxylate <=> L-Proline. L-Proline + NADP+ <=> (S)-1-Pyrroline-5-carboxylate + NADPH + H+ (R01251, EC 1.5.1.2). Catalysed by pyrroline-5-carboxylate reductase: proC (RBI_II00272).

Further reactions:
(S)-1-Pyrroline-5-carboxylate <=> L-Proline. L-Proline + NAD+ <=> (S)-1-Pyrroline-5-carboxylate + NADH + H+ (R01248, EC 1.5.1.2). Catalysed by pyrroline-5-carboxylate reductase: proC.
4-Guanidinobutanoate <=> 4-Aminobutanoate. 4-Guanidinobutanoate + H2O <=> 4-Aminobutanoate + Urea (R01990, EC 3.5.3.7). Catalysed by guanidinobutyrase: speB3.
Carboxyspermidine => Spermidine. Carboxyspermidine <=> Spermidine + CO2 (R09081, EC 4.1.1.96). Catalysed by carboxynorspermidine decarboxylase: nspC (RBI_I01180).
Agmatine => N1-[(S)-3-amino-3-carboxypropyl]agmatine. N1-[(S)-3-amino-3-carboxypropyl]agmatine + NADP+ + H2O <=> Agmatine + L-Aspartate 4-semialdehyde + NADPH + H+ (R13291, EC 1.5.1.55). Catalysed by carboxyaminopropylagmatine dehydrogenase: RBI_I01175.
N1-[(S)-3-amino-3-carboxypropyl]agmatine => N1-(3-Aminopropyl)agmatine. N1-[(S)-3-amino-3-carboxypropyl]agmatine <=> N1-(3-Aminopropyl)agmatine + CO2 (R13284, EC 4.1.1.127). Catalysed by carboxyaminopropylagmatine decarboxylase: nspC.
L-1-Pyrroline-3-hydroxy-5-carboxylate => Hydroxyproline. Hydroxyproline + NAD+ <=> L-1-Pyrroline-3-hydroxy-5-carboxylate + NADH + H+ (R03291, EC 1.5.1.2). Catalysed by pyrroline-5-carboxylate reductase: proC.
L-1-Pyrroline-3-hydroxy-5-carboxylate => Hydroxyproline. Hydroxyproline + NADP+ <=> L-1-Pyrroline-3-hydroxy-5-carboxylate + NADPH + H+ (R03293, EC 1.5.1.2). Catalysed by pyrroline-5-carboxylate reductase: proC.
Carboxynorspermidine => Norspermidine. Carboxynorspermidine <=> Norspermidine + CO2 (R09082, EC 4.1.1.96). Catalysed by carboxynorspermidine decarboxylase: nspC.

Name of this pathway: Arginine and proline metabolism - Ruminococcus bicirculans (ex Wegman et al. 2014)
KEGG pathway rus00330
Class: Metabolism > Amino acid metabolism

Modules complete in this genome:
Polyamine biosynthesis, arginine => agmatine => putrescine => spermidine (M00133)
Proline biosynthesis, glutamate => proline (M00015)
